Phytohormone action > jasmonic acid > biosynthesis
Eragrostis curvula, MapMan bin assignment (PLAZA 5.0)

Identifier: 11.7.1
Parent bin: Phytohormone action > jasmonic acid
Child terms with annotated genes: Phytohormone action > jasmonic acid > biosynthesis > 13-lipoxygenase (LOX) (6); Phytohormone action > jasmonic acid > biosynthesis > allene oxidase synthase (AOS) (4); Phytohormone action > jasmonic acid > biosynthesis > allene oxidase cyclase (AOC) (1); Phytohormone action > jasmonic acid > biosynthesis > oxophytodienoate export protein (JASSY) (2); Phytohormone action > jasmonic acid > biosynthesis > OPC-8:CoA synthetase (ACS) (1); Phytohormone action > jasmonic acid > biosynthesis > OPC-8:CoA oxidase (ACX1) (2); Phytohormone action > jasmonic acid > biosynthesis > acyl-CoA thioesterase (ACH) (1)

Phytohormone action > jasmonic acid > biosynthesis > 13-lipoxygenase (LOX) (6):
EJB05_24687, EJB05_48381, EJB05_41566, EJB05_41567, EJB05_07828, EJB05_41569

Phytohormone action > jasmonic acid > biosynthesis > allene oxidase synthase (AOS) (4):
EJB05_07468, EJB05_07470, EJB05_07473, EJB05_24873

Phytohormone action > jasmonic acid > biosynthesis > allene oxidase cyclase (AOC) (1):
EJB05_06022

Phytohormone action > jasmonic acid > biosynthesis > oxophytodienoate export protein (JASSY) (2):
EJB05_42646, EJB05_53691

Phytohormone action > jasmonic acid > biosynthesis > OPC-8:CoA synthetase (ACS) (1):
EJB05_08119

Phytohormone action > jasmonic acid > biosynthesis > OPC-8:CoA oxidase (ACX1) (2):
EJB05_46622, EJB05_46621

Phytohormone action > jasmonic acid > biosynthesis > acyl-CoA thioesterase (ACH) (1):
EJB05_38418
